L-methionine biosynthesis via de novo pathway in Papilio xuthus

Class: Amino-acid biosynthesis. Proteins placed by automatic annotation (unreviewed entries).

Other members. Genes: RR46_12976 (A0A194PK47)
